Organism: Neobacillus massiliamazoniensis. Proteins placed by automatic annotation (unreviewed entries).

Sub-pathway: carbamoyl phosphate from L-arginine
Step 1 of 2: arginine deiminase (EC 3.5.3.6). Genes: arcA (BN000_01013, A0A0U1NT28)
  L-arginine + H2O = L-citrulline + NH4(+) [RHEA:19597]

Pathway: L-arginine degradation via ADI pathway (amino-acid degradation) in Neobacillus massiliamazoniensis.
